Menaquinone biosynthesis in Advenella kashmirensis WT001

Genome GCF_000219915.2 (Betaproteobacteria); 6 of 12 orthologous groups present.

- MenH, 2-succinyl-6-hydroxy-2,4-cyclohexadiene-1-carboxylate synthase (COG0596; EC 4.2.99.20): TKWG_RS00880 (WP_014748996.1, 271 aa), TKWG_RS05295 (WP_014749843.1, 263 aa), TKWG_RS06015 (WP_014749987.1, 267 aa), TKWG_RS06400 (WP_014750069.1, 266 aa), TKWG_RS07230 (WP_171815137.1, 274 aa), TKWG_RS09110 (WP_014750554.1, 307 aa), TKWG_RS11045 (WP_014750916.1, 272 aa), TKWG_RS13025 (WP_014751276.1, 285 aa), TKWG_RS14530 (WP_014751567.1, 283 aa), TKWG_RS15445 (WP_014751726.1, 188 aa), TKWG_RS15680 (WP_014751772.1, 233 aa), TKWG_RS16715 (WP_014751965.1, 312 aa), TKWG_RS16960 (WP_238534217.1, 236 aa), TKWG_RS17090 (WP_202947731.1, 338 aa), TKWG_RS17105 (WP_014752039.1, 290 aa), TKWG_RS17125 (WP_014752043.1, 297 aa), TKWG_RS17275 (WP_014752068.1, 317 aa), TKWG_RS21790 (WP_014751725.1, 90 aa)
  5-enolpyruvoyl-6-hydroxy-2-succinyl-cyclohex-3-ene-1-carboxylate = (1R,6R)-6-hydroxy-2-succinyl-cyclohexa-2,4-diene-1-carboxylate + pyruvate
- MenE/FadK, O-succinylbenzoic acid-CoA ligase (COG0318; EC 6.2.1.26): TKWG_RS02155 (WP_041708911.1, 508 aa), TKWG_RS02310 (WP_014749276.1, 522 aa), TKWG_RS04470 (WP_014749682.1, 543 aa), TKWG_RS10525 (WP_014750821.1, 536 aa), TKWG_RS14125 (WP_014751482.1, 549 aa), TKWG_RS16215 (WP_264300316.1, 520 aa), TKWG_RS17455 (WP_014752101.1, 531 aa), TKWG_RS17885 (WP_014752179.1, 498 aa), TKWG_RS18755 (WP_014752345.1, 497 aa), TKWG_RS19225 (WP_014752438.1, 503 aa), TKWG_RS22520 (WP_050981592.1, 341 aa), TKWG_RS24870 (WP_264300306.1, 183 aa), TKWG_RS25710 (WP_050981511.1, 308 aa), TKWG_RS25715 (WP_050981512.1, 190 aa)
  2-succinylbenzoate + ATP + CoA = 2-succinylbenzoyl-CoA + AMP + diphosphate
- MenB, 1,4-dihydroxy-2-naphthoyl-CoA synthase (COG0447; EC 4.1.3.36): TKWG_RS07490 (WP_014750265.1, 260 aa)
  2-succinylbenzoyl-CoA + H(+) = 1,4-dihydroxy-2-naphthoyl-CoA + H2O
- FadM, 1,4-dihydroxy-2-naphthoyl-CoA hydrolase (COG0824; EC 3.1.2.28): TKWG_RS05990 (WP_014749982.1, 158 aa), TKWG_RS08170 (WP_014750387.1, 156 aa), TKWG_RS15410 (WP_014751718.1, 136 aa), TKWG_RS20210 (WP_014752640.1, 144 aa)
  1,4-dihydroxy-2-naphthoyl-CoA + H2O = 1,4-dihydroxy-2-naphthoate + CoA + H(+)
- Add, 6-amino-6-deoxyfutalosine deaminase (COG1816; EC 3.5.4.40): TKWG_RS15515 (WP_014751741.1, 330 aa)
  6-amino-6-deoxyfutalosine + H2O + H(+) = futalosine + NH4(+)
- MtnN, Futalosine hydrolase (COG0775; EC 3.2.2.26): TKWG_RS13890 (WP_014751435.1, 497 aa)
  futalosine + H2O = dehypoxanthine futalosine + hypoxanthine
Not found in this genome: MenF (COG1169), MenD (COG1165), MenC (COG1441), MenA (COG1575), MqnA (COG1427), MqnD (COG2107)
